L-lysine biosynthesis via DAP pathway in Rhizobium giardinii

Class: Amino-acid biosynthesis. Proteins placed by automatic annotation (unreviewed entries).

Sub-pathway: (S)-tetrahydrodipicolinate from L-aspartate
Step 1 of 4: aspartate kinase (EC 2.7.2.4). Genes: GGD55_001820 (A0A7W8U954)
  L-aspartate + ATP = 4-phospho-L-aspartate + ADP [RHEA:23776]
Step 2 of 4: aspartate-semialdehyde dehydrogenase (EC 1.2.1.11). Genes: asd (GGD55_003563, A0A7W8X9P6)
  L-aspartate 4-semialdehyde + phosphate + NADP(+) = 4-phospho-L-aspartate + NADPH + H(+) [RHEA:24284]
Step 3 of 4: 4-hydroxy-tetrahydrodipicolinate synthase (EC 4.3.3.7). Genes: GGD55_002382 (A0A7W8UAD5), dapA (GGD55_004166, A0A7W8UFX4)
  L-aspartate 4-semialdehyde + pyruvate = (2S,4S)-4-hydroxy-2,3,4,5-tetrahydrodipicolinate + H2O + H(+) [RHEA:34171]
Step 4 of 4: 4-hydroxy-tetrahydrodipicolinate reductase (EC 1.17.1.8). Genes: dapB (GGD55_006090, A0A7W8XCX9)
  (S)-2,3,4,5-tetrahydrodipicolinate + NAD(+) + H2O = (2S,4S)-4-hydroxy-2,3,4,5-tetrahydrodipicolinate + NADH + H(+) [RHEA:35323]
  (S)-2,3,4,5-tetrahydrodipicolinate + NADP(+) + H2O = (2S,4S)-4-hydroxy-2,3,4,5-tetrahydrodipicolinate + NADPH + H(+) [RHEA:35331]

Sub-pathway: LL-2,6-diaminopimelate from (S)-tetrahydrodipicolinate (succinylase route)
Step 1 of 3: 2,3,4,5-tetrahydropyridine-2,6-dicarboxylate N-succinyltransferase (EC 2.3.1.117). Genes: dapD (GGD55_000305, A0A7W8X660)
  (S)-2,3,4,5-tetrahydrodipicolinate + succinyl-CoA + H2O = (S)-2-succinylamino-6-oxoheptanedioate + CoA [RHEA:17325]
Step 3 of 3: succinyl-diaminopimelate desuccinylase (EC 3.5.1.18). Genes: dapE (GGD55_000298, A0A7W8U846)
  N-succinyl-(2S,6S)-2,6-diaminopimelate + H2O = (2S,6S)-2,6-diaminopimelate + succinate [RHEA:22608]

Sub-pathway: DL-2,6-diaminopimelate from LL-2,6-diaminopimelate
Step 1 of 1: diaminopimelate epimerase (EC 5.1.1.7). Genes: dapF (GGD55_003378, A0A7W8UDS8)
  (2S,6S)-2,6-diaminopimelate = meso-2,6-diaminopimelate [RHEA:15393]

Sub-pathway: L-lysine from DL-2,6-diaminopimelate
Step 1 of 1: diaminopimelate decarboxylase (EC 4.1.1.20). Genes: lysA (GGD55_001886, A0A7W8U9E0)
  meso-2,6-diaminopimelate + H(+) = L-lysine + CO2 [RHEA:15101]
